Aromatic Compound degradation in Stenotrophomonas daejeonensis JCM 16244
Subsystem of EMBL GEMs Stenotrophomonas daejeonensis JCM 16244, a genome-scale metabolic model of Stenotrophomonas daejeonensis JCM 16244. It holds 3 reactions and 1 gene.
The model file names no subsystems; reactions are grouped by the subsystem or pathway that their identifiers have in BiGG, VMH, KEGG or MetaCyc, so a group may be only a fragment of its pathway.

- CoA + 4 H+ + O-Succinylbenzoyl-CoA <-> Succinyl-CoA + Benzoyl-CoA in the cytosol. Benzoylsuccinyl-CoA thiolase, no gene assigned.
- 4 H+ + Succinyl-CoA + Benzoate <-> Succinate + Benzoyl-CoA in the cytosol. Succinyl:benzoate CoA transferase, encoded by WP_057641532.1.
- 4-Hydroxybenzoate + Succinyl-CoA <-> Succinate + 4 hydroxybenoyl CoA in the cytosol. Succinyl:4-hydroxybenzoate CoA transferase, encoded by WP_057641532.1.